# Protein export - Bacteroides faecium
KEGG pathway bfc03060
Organism: Bacteroides faecium (Prokaryotes > Bacteria > Bacteroidota > Bacteroides)
The steps and any description are KEGG's general ones. This genome's genes are matched to them by orthology.
Class: Genetic Information Processing > Folding, sorting and degradation

Genes:
  secY (BacF7301_02160): preprotein translocase subunit SecY [K03076]
  secE (BacF7301_02325): preprotein translocase subunit SecE [K03073]
  secG (BacF7301_11710): preprotein translocase subunit SecG [K03075]
  BacF7301_03160: protein translocase subunit SecDF [K12257]
  yajC (BacF7301_13215): preprotein translocase subunit YajC [K03210]
  yidC (BacF7301_20045): membrane protein insertase YidC [K03217]
  secA (BacF7301_11635): preprotein translocase subunit SecA [K03070; EC 7.4.2.8]
  ffh (BacF7301_23010): signal recognition particle protein [K03106; EC 3.6.5.4]
  ftsY (BacF7301_18090): signal recognition particle-docking protein FtsY [K03110]
  tatA (BacF7301_10150): twin-arginine translocase TatA/TatE family subunit [K03116]
  tatC (BacF7301_10155): twin-arginine translocase subunit TatC [K03118]
  lepB (BacF7301_05935): signal peptidase I [K03100; EC 3.4.21.89]
  lepB (BacF7301_05940): signal peptidase I [K03100; EC 3.4.21.89]
  lepB (BacF7301_19520): signal peptidase I [K03100; EC 3.4.21.89]
  BacF7301_18570: lipoprotein signal peptidase [K03101; EC 3.4.23.36]
